FMN biosynthesis in Frieseomelitta varia

Class: Cofactor biosynthesis. Proteins placed by automatic annotation (unreviewed entries).

Other members. Genes: E2986_08952 (A0A833VNQ3)
